Pathway: Pentose phosphate pathway - Trichophyton benhamiae
KEGG pathway abe00030
Organism: Trichophyton benhamiae (Eukaryotes > Fungi > Ascomycetes > Eurotiomycetes)
Genes are placed on KEGG's reference pathway by orthology. The organism may not use every step.
Class: Metabolism > Carbohydrate metabolism

[Pentose phosphate pathway (Pentose phosphate cycle) (module M00004, complete in this genome)]
1) beta-D-Glucose 6-phosphate => D-Glucono-1,5-lactone 6-phosphate. beta-D-Glucose 6-phosphate + NADP+ <=> D-Glucono-1,5-lactone 6-phosphate + NADPH + H+ (R02736, EC 1.1.1.363, 1.1.1.49). Catalysed by glucose-6-phosphate 1-dehydrogenase: ARB_03750. Alternatively: beta-D-Glucose 6-phosphate + NAD+ <=> D-Glucono-1,5-lactone 6-phosphate + NADH + H+ (R10907, EC 1.1.1.363). Catalysed by glucose-6-phosphate 1-dehydrogenase: ARB_03750.
2) D-Glucono-1,5-lactone 6-phosphate => 6-Phospho-D-gluconate. D-Glucono-1,5-lactone 6-phosphate + H2O <=> 6-Phospho-D-gluconate (R02035, EC 3.1.1.31). Catalysed by 6-phosphogluconolactonase: ARB_04581.
3) 6-Phospho-D-gluconate => D-Ribulose 5-phosphate. 6-Phospho-D-gluconate + NADP+ <=> D-Ribulose 5-phosphate + CO2 + NADPH + H+ (R01528, EC 1.1.1.44). Catalysed by 6-phosphogluconate dehydrogenase: ARB_07911, ARB_00619. Alternatively: 6-Phospho-D-gluconate + NAD+ <=> D-Ribulose 5-phosphate + CO2 + NADH + H+ (R10221, EC 1.1.1.343). Catalysed by 6-phosphogluconate dehydrogenase: ARB_07911, ARB_00619.
4) D-Ribulose 5-phosphate <=> D-Xylulose 5-phosphate (R01529, EC 5.1.3.1). Catalysed by ribulose-phosphate 3-epimerase: ARB_02377.
5) From the product of step 3: D-Ribulose 5-phosphate <=> D-Ribose 5-phosphate. D-Ribose 5-phosphate <=> D-Ribulose 5-phosphate (R01056, EC 5.3.1.6). Catalysed by ribose 5-phosphate isomerase A: ARB_02758; ribose 5-phosphate isomerase B: ARB_01424.
6) D-Ribose 5-phosphate + D-Xylulose 5-phosphate <=> Sedoheptulose 7-phosphate + D-Glyceraldehyde 3-phosphate. Sedoheptulose 7-phosphate + D-Glyceraldehyde 3-phosphate <=> D-Ribose 5-phosphate + D-Xylulose 5-phosphate (R01641, EC 2.2.1.1). Catalysed by transketolase: ARB_01764.
7) Sedoheptulose 7-phosphate + D-Glyceraldehyde 3-phosphate <=> D-Erythrose 4-phosphate + D-Fructose 6-phosphate (R08575, EC 2.2.1.2). Catalysed by transaldolase: ARB_00774.
8) D-Erythrose 4-phosphate + D-Xylulose 5-phosphate <=> D-Fructose 6-phosphate + D-Glyceraldehyde 3-phosphate. D-Fructose 6-phosphate + D-Glyceraldehyde 3-phosphate <=> D-Erythrose 4-phosphate + D-Xylulose 5-phosphate (R01067, EC 2.2.1.1). Catalysed by transketolase: ARB_01764.
9) D-Fructose 6-phosphate <=> alpha-D-Glucose 6-phosphate. alpha-D-Glucose 6-phosphate <=> D-Fructose 6-phosphate (R13199, EC 5.3.1.9). Catalysed by glucose-6-phosphate isomerase: ARB_05179.
10) alpha-D-Glucose 6-phosphate <=> beta-D-Glucose 6-phosphate (R02739, EC 5.3.1.9). Catalysed by glucose-6-phosphate isomerase: ARB_05179.

[Formaldehyde assimilation, ribulose monophosphate pathway (module M00345, partly present)]
1) D-Ribulose 5-phosphate + Formaldehyde <=> D-arabino-Hex-3-ulose 6-phosphate. Reaction R05338. No gene is listed for this step.
2) D-arabino-Hex-3-ulose 6-phosphate <=> D-Fructose 6-phosphate. Reaction R05339. No gene is listed for this step.
3) D-Fructose 6-phosphate => D-Fructose 1,6-bisphosphate. ATP + D-Fructose 6-phosphate <=> ADP + D-Fructose 1,6-bisphosphate (R00756, EC 2.7.1.11). Catalysed by 6-phosphofructokinase 1: ARB_05993.
4) D-Fructose 1,6-bisphosphate <=> D-Glyceraldehyde 3-phosphate. D-Fructose 1,6-bisphosphate <=> Glycerone phosphate + D-Glyceraldehyde 3-phosphate (R01068, EC 4.1.2.13). Catalysed by fructose-bisphosphate aldolase, class II: ARB_02876, ARB_02934.

[Further reactions]
D-Ribose 5-phosphate <=> 5-Phospho-alpha-D-ribose 1-diphosphate. ATP + D-Ribose 5-phosphate <=> AMP + 5-Phospho-alpha-D-ribose 1-diphosphate (R01049, EC 2.7.6.1). Catalysed by ribose-phosphate pyrophosphokinase: ARB_02057, ARB_00673, ARB_02274.
D-Xylulose 5-phosphate => D-Glyceraldehyde 3-phosphate. D-Xylulose 5-phosphate + Orthophosphate <=> Acetyl phosphate + D-Glyceraldehyde 3-phosphate + H2O (R01621, EC 4.1.2.9). Catalysed by xylulose-5-phosphate/fructose-6-phosphate phosphoketolase: ARB_05682.
D-Fructose 1,6-bisphosphate => D-Fructose 6-phosphate. D-Fructose 1,6-bisphosphate + H2O <=> D-Fructose 6-phosphate + Orthophosphate (R00762, EC 3.1.3.11). Catalysed by fructose-1,6-bisphosphatase I: ARB_02323.
alpha-D-Glucose 6-phosphate <=> beta-D-Fructose 6-phosphate (R02740, EC 5.3.1.9). Catalysed by glucose-6-phosphate isomerase: ARB_05179.
D-Gluconic acid => 6-Phospho-D-gluconate. ATP + D-Gluconic acid <=> ADP + 6-Phospho-D-gluconate (R01737, EC 2.7.1.12). Catalysed by gluconokinase: ARB_00419.
D-Glucono-1,5-lactone => D-Gluconic acid. D-Glucono-1,5-lactone + H2O <=> D-Gluconic acid (R01519, EC 3.1.1.17). Catalysed by gluconolactonase: ARB_07013.
D-Ribose <=> D-Ribose 5-phosphate. ATP + D-Ribose <=> ADP + D-Ribose 5-phosphate (R01051, EC 2.7.1.15). Catalysed by ribokinase: ARB_06956.
alpha-D-Ribose 1-phosphate <=> D-Ribose 5-phosphate (R01057, EC 5.4.2.2). Catalysed by phosphoglucomutase: ARB_05514, ARB_02523.
2-Deoxy-D-ribose 5-phosphate <=> D-Glyceraldehyde 3-phosphate. 2-Deoxy-D-ribose 5-phosphate <=> D-Glyceraldehyde 3-phosphate + Acetaldehyde (R01066, EC 4.1.2.4). Catalysed by deoxyribose-phosphate aldolase: ARB_07271.
Deoxyribose <=> 2-Deoxy-D-ribose 5-phosphate. 2-Deoxy-D-ribose 5-phosphate + ADP <=> Deoxyribose + ATP (R02750, EC 2.7.1.15). Catalysed by ribokinase: ARB_06956.

[Modules complete in this genome]
Pentose phosphate pathway (Pentose phosphate cycle) (M00004)
PRPP biosynthesis, ribose-5P => PRPP (M00005)
Pentose phosphate pathway, oxidative phase, glucose-6P => ribulose-5P (M00006)
Pentose phosphate pathway, non-oxidative phase, fructose-6P => ribose-5P (M00007)
